Pancreatic adenocarcinoma pathway
Sus scrofa pathway, WikiPathways WP4263
This pathway was inferred from Homo sapiens pathway WP4263.gpml (WP4263_r142499) with a 98.0% conversion rate.
Classified as: disease pathway; pancreatic adenocarcinoma; pancreatic ductal cell; cancer pathway; phosphatidylinositol 3-kinase-Akt signaling pathway; Jak-Stat signaling pathway

Infiltrating ductal adenocarcinoma is the most common malignancy of the pancreas. When most investigators use the term 'pancreatic cancer' they are referring to pancreatic ductal adenocarcinoma (PDA). Normal duct epithelium progresses to infiltrating cancer through a series of histologically defined precursors, Pancreatic Intraepithelial Neoplasia (PanINs). The overexpression of HER-2/neu (ERBB2) and activating point mutations in the K-ras gene occur early, inactivation of the p16 gene (CDKN2A) at an intermediate stage, and the inactivation of p53, SMAD4, and BRCA2 occur relatively late. Activated K-ras engages multiple effector pathways. Although EGF receptors are conventionally regarded as upstream activators of RAS proteins, they can also act as RAS signal transducers via RAS-induced autocrine activation of the EGFR family ligands. Moreover, PDA shows extensive genomic instability and aneuploidy. Telomere attrition and mutations in p53 and BRCA2 are likely to contribute to these phenotypes. Inactivation of the SMAD4 tumor suppressor gene leads to loss of the inhibitory influence of the transforming growth factor-beta signaling pathway.

The progression of disease and associated mutations is defined based on the arrow at the top, from left to right.
Phosphorylation sites were added based on information from PhosphoSitePlus (R), www.phosphosite.org.

Interactions (the order is not curated; it follows the arrows of the diagram):
1. Normal duct leads to PanIN-1A (dashed line)
2. PanIN-1A leads to PanIN-1B (dashed line)
3. PanIN-1B leads to PanIN-2 (dashed line)
4. PanIN-2 leads to PanIN-3 (dashed line)
5. PanIN-3 leads to Adenocarcinoma (dashed line)
6. (TGFB1, TGFB2, TGFB3) binds (TGFBR1 {P at Ser191, P at Ser187, P at Thr185, P at Thr186, P at Ser189}, TGFBR2 {P at Ser409, P at Ser213, P at Ser416})
7. (TGFBR1 {P at Ser191, P at Ser187, P at Thr185, P at Thr186, P at Ser189}, TGFBR2 {P at Ser409, P at Ser213, P at Ser416}) leads to (SMAD2 {P at Ser465, P at Ser467, P at Ser464}, SMAD3, SMAD4)
8. (SMAD2 {P at Ser465, P at Ser467, P at Ser464}, SMAD3, SMAD4) leads to Growth inhibition [nucleus] (dashed line)
9. (TGFA, EGF) binds EGFR {P at Tyr1110, P at Tyr1016, P at Tyr1172, P at Tyr1197, P at Tyr1069, P at Tyr1092} [pancreatic ductal cell]
10. (EGFR {P at Tyr1110, P at Tyr1016, P at Tyr1172, P at Tyr1197, P at Tyr1069, P at Tyr1092}, ERBB2 {P at Tyr877, P at Tyr1196, +, P at Tyr1222, P at Tyr1248}) leads to JAK1 [pancreatic ductal cell]
11. (EGFR {P at Tyr1110, P at Tyr1016, P at Tyr1172, P at Tyr1197, P at Tyr1069, P at Tyr1092}, ERBB2 {P at Tyr877, P at Tyr1196, +, P at Tyr1222, P at Tyr1248}) leads to (PIK3CA, PIK3CB, PIK3CD, PIK3R1 {P at Ser608}, PIK3R2, PIK3R3) (dashed line)
12. JAK1 [pancreatic ductal cell] leads to (STAT1 {P at Tyr701, P at Ser727}, STAT3)
13. (STAT1 {P at Tyr701, P at Ser727}, STAT3) -> VEGFA [nucleus] (transcription/translation) (dashed line)
14. VEGFA [nucleus] leads to Angiogenesis [nucleus] (dashed line)
15. (PIK3CA, PIK3CB, PIK3CD, PIK3R1 {P at Ser608}, PIK3R2, PIK3R3) leads to PIP3 [pancreatic ductal cell]
16. PIP3 [pancreatic ductal cell] leads to (AKT1 {P at Ser473, P at Thr308}, AKT2, AKT3)
17. (AKT1 {P at Ser473, P at Thr308}, AKT2, AKT3) leads to MTOR {P at Ser1415, P at Ser2448} [pancreatic ductal cell]
18. (AKT1 {P at Ser473, P at Thr308}, AKT2, AKT3) leads to BCL2L1 [pancreatic ductal cell] (dashed line)
19. (AKT1 {P at Ser473, P at Thr308}, AKT2, AKT3) leads to (NFKB1, RELA) (dashed line)
20. MTOR {P at Ser1415, P at Ser2448} [pancreatic ductal cell] leads to (RPS6KB1 {P at Thr412, P at Ser394, P at Ser434}, RPS6KB2)
21. BCL2L1 [pancreatic ductal cell] leads to Cell survival [pancreatic ductal cell] (dashed line)
22. (NFKB1, RELA) -> Anti-apoptotic genes [nucleus] (transcription/translation) (dashed line)
23. KRAS [pancreatic ductal cell] leads to (PIK3CA, PIK3CB, PIK3CD, PIK3R1 {P at Ser608}, PIK3R2, PIK3R3)
24. KRAS [pancreatic ductal cell] leads to RALGDS [pancreatic ductal cell]
25. KRAS [pancreatic ductal cell] leads to (RAF1, ARAF, BRAF {P at Ser614})
26. PIP3 [pancreatic ductal cell] leads to ARHGEF6 [pancreatic ductal cell]
27. PIP3 [pancreatic ductal cell] leads to (AKT1, AKT2, AKT3)
28. ARHGEF6 [pancreatic ductal cell] leads to (RAC1, RAC2, RAC3)
29. (RAC1, RAC2, RAC3) leads to (PAK4, BUB1B-PAK6, PAK1, PAK2, PAK3, PAK6, PAK5)
30. (RAC1, RAC2, RAC3) leads to (NFKB1, RELA)
31. (PAK4, BUB1B-PAK6, PAK1, PAK2, PAK3, PAK6, PAK5) leads to Cytoskeleton remodeling [pancreatic ductal cell] (dashed line)
32. (AKT1, AKT2, AKT3) leads to (CHUK {P at Ser176}, IKBKB {P at Ser181}, IKBKG)
33. (AKT1, AKT2, AKT3) inhibits BAD {P at Ser99, P at Ser134} [pancreatic ductal cell]
34. (AKT1, AKT2, AKT3) inhibits CASP9 {P at Ser196} [pancreatic ductal cell]
35. (CHUK {P at Ser176}, IKBKB {P at Ser181}, IKBKG) leads to (NFKB1, RELA) (dashed line)
36. BAD {P at Ser99, P at Ser134} [pancreatic ductal cell] inhibits BCL2L1 [pancreatic ductal cell]
37. CASP9 {P at Ser196} [pancreatic ductal cell] leads to Supressed apoptosis [pancreatic ductal cell] (dashed line)
38. RALGDS [pancreatic ductal cell] leads to (RALA, RALB)
39. (RALA, RALB) leads to RALBP1 [pancreatic ductal cell]
40. (RALA, RALB) leads to (PLD1, PLD2)
41. RALBP1 [pancreatic ductal cell] leads to (RAC1, RAC2, RAC3, CDC42)
42. (RAC1, RAC2, RAC3, CDC42) leads to (MAPK8, MAPK9, MAPK10)
43. (MAPK8, MAPK9, MAPK10) -> Proliferative genes [nucleus] (transcription/translation) (dashed line)
44. Proliferative genes [nucleus] leads to TGFA (dashed line)
45. (PLD1, PLD2) leads to PA [pancreatic ductal cell] (dashed line)
46. (RAF1, ARAF, BRAF {P at Ser614}) leads to (MAP2K1 {P at Ser218, P at Ser222}, MAP2K2 {P at Ser222, P at Ser226})
47. (MAP2K1 {P at Ser218, P at Ser222}, MAP2K2 {P at Ser222, P at Ser226}) leads to (MAPK1 {P at Tyr187, P at Thr185}, MAPK3 {P at Tyr204, P at Thr202})
48. (MAP2K1 {P at Ser218, P at Ser222}, MAP2K2 {P at Ser222, P at Ser226}) leads to (MAPK8, MAPK9, MAPK10)
49. (MAPK1 {P at Tyr187, P at Thr185}, MAPK3 {P at Tyr204, P at Thr202}) -> Proliferative genes [nucleus] (transcription/translation) (dashed line)
50. (PRKCD, RIPK4) inhibits PEBP1 [pancreatic ductal cell]
51. PEBP1 [pancreatic ductal cell] inhibits RAF1 [pancreatic ductal cell] (PMID 29436617)
52. DUSP6 [pancreatic ductal cell] inhibits (MAPK1 {P at Tyr187, P at Thr185}, MAPK3 {P at Tyr204, P at Thr202}) (PMID 12759238)
53. (BRCA2, RAD51) leads to DS DNA break repair [nucleus]
54. DNA damage [nucleus] leads to TP53 [nucleus]
55. TP53 [nucleus] -> (CDKN1A, BAX, DDB2, GADD45A, GADD45B, GADD45G, BAK1, POLK) (transcription/translation)
56. P14ARF (CDKN2A) [nucleus] inhibits (CDK4, CDK6, CCND1)
57. (CDK4, CDK6, CCND1) leads to (RB1, E2F1, E2F2, E2F3)
58. (RB1, E2F1, E2F2, E2F3) leads to [G1/S cell cycle control] [nucleus] (dashed line)

Genes and proteins (88): DUSP6, ARHGEF6, PRKCD, KRAS, RAC1, RAC2, RAC3, PAK4, BUB1B, PAK1, PAK2, PAK3, PAK6, PAK5, AKT1, AKT2, AKT3, CHUK, IKBKB, IKBKG, NFKB1, RELA, BAD, BCL2L1, CASP9, RAF1, MAP2K1, MAP2K2, MAPK1, MAPK3, RALGDS, RALA, RALB, PLD1, RALBP1, CDC42, PIK3CA, PIK3CB, PIK3CD, PIK3R1, PIK3R2, PIK3R3, ARAF, BRAF, MAPK8, MAPK9, MAPK10, TGFA, EGF, EGFR, ERBB2, MTOR, RPS6KB1, RPS6KB2, JAK1, STAT1, STAT3, VEGFA, TGFB1, TGFB2, TGFB3, TGFBR1, TGFBR2, SMAD2, SMAD3, SMAD4, BRCA2, RAD51, TP53, CDKN1A, BAX, DDB2, GADD45A, GADD45B, GADD45G, BAK1, POLK, CDKN2A, CDK4, CDK6, CCND1, RB1, E2F1, E2F2, E2F3, RIPK4, PEBP1, PLD2

Metabolites: PA (CHEBI:29089), PIP3 (CHEBI:16618)

Linked pathways: PI3K-Akt signaling; ERBB signaling pathway; Apoptosis; VEGF signaling pathway; G1/S cell cycle control; Cell cycle; TGFb signaling pathway
Diagram labels: Pancreatic ductal cell; Nucleus
References:
- Pancreatic cancer - Homo sapiens (human) KEGG. URL https://www.kegg.jp/entry/hsa05212
- EGFR autophosphorylation Reactome. URL https://reactome.org/content/detail/R-HSA-177934
- Qi ZH et al. (2018) RIPK4/PEBP1 axis promotes pancreatic cancer cell migration and invasion by activating RAF1/MEK/ERK signaling. Int J Oncol. PMID 29436617
- Furukawa T et al. (2003) Potential tumor suppressive pathway involving DUSP6/MKP-3 in pancreatic cancer. Am J Pathol. PMID 12759238
- Hornbeck PV et al. (2015) PhosphoSitePlus, 2014: mutations, PTMs and recalibrations. Nucleic Acids Res. PMID 25514926